One subsystem of EMBL GEMs Haemophilus felis CCUG 31170, a genome-scale metabolic model of Haemophilus felis CCUG 31170: 145 reactions and 15 genes.
The model file names no subsystems; reactions are grouped by the subsystem or pathway that their identifiers have in BiGG, VMH, KEGG or MetaCyc, so a group may be only a fragment of its pathway.

reaction | equation | compartment | EC | gene rule | PMID
Acyl-(acyl carrier protein):phosphate acyltransferase (C12:0) | Dodecanoyl-ACP (n-C12:0ACP) + H+ + Phosphate => Acyl carrier protein + Dodecanoly-phosphate (n-C12:0) | cytosol | - | WP_078238787.1 and WP_078238791.1 | -
Acyl-phosphate:glycerol-3-phosphate acyltransferase (C12:0) | Dodecanoly-phosphate (n-C12:0) + Glycerol 3-phosphate => 1-dodecanoyl-sn-glycerol 3-phosphate + H+ + Phosphate | cytosol | - | WP_078239775.1 | -
1-tetradecanoyl-sn-glycerol 3-phosphate O-acyltransferase (n-C12:0) | 1-dodecanoyl-sn-glycerol 3-phosphate + Dodecanoyl-ACP (n-C12:0ACP) => Acyl carrier protein + 1,2-didodecanoyl-sn-glycerol 3-phosphate | cytosol | 2.3.1.51 | WP_078239355.1 | -
CDP-diacylglycerol synthetase (n-C12:0) | CTP + H+ + 1,2-didodecanoyl-sn-glycerol 3-phosphate => CDP-1,2-didodecanoylglycerol + Diphosphate | cytosol | 2.7.7.41 | WP_078239467.1 | -
Phosphatidylglycerol synthase (n-C12:0) | CDP-1,2-didodecanoylglycerol + Glycerol 3-phosphate => CMP + H+ + Phosphatidylglycerophosphate (didodecanoyl, n-C12:0) | cytosol | 2.7.8.5 | WP_078240764.1 | -
Phosphatidylglycerol phosphate phosphatase (n-C14:0) | H2O + Phosphatidylglycerophosphate (didodecanoyl, n-C12:0) => Phosphatidylglycerol (didodecanoyl, n-C12:0) + Phosphate | cytosol | 3.1.3.27 | WP_078240088.1 or WP_078240529.1 | -
Phosphatidylserine syntase (n-C12:0) | CDP-1,2-didodecanoylglycerol + L-Serine => CMP + H+ + Phosphatidylserine (didodecanoyl, n-C12:0) | cytosol | 2.7.8.8 | WP_078239023.1 | -
Phosphatidylserine decarboxylase (n-C12:0) | H+ + Phosphatidylserine (didodecanoyl, n-C12:0) => CO2 + Phosphatidylethanolamine (didodecanoyl, n-C12:0) | cytosol | 4.1.1.65 | WP_078239564.1 | -
Phosphatidate phosphatase (n-C12:0) | H2O + 1,2-didodecanoyl-sn-glycerol 3-phosphate => 1,2-Diacyl-sn-glycerol (didodecanoyl, n-C12:0) + Phosphate | cytosol | - | WP_078240529.1 | -
Diacylglycerol kinase (n-C12:0) | 1,2-Diacyl-sn-glycerol (didodecanoyl, n-C12:0) + ATP => ADP + H+ + 1,2-didodecanoyl-sn-glycerol 3-phosphate | cytosol | - | WP_078239934.1 | -
Acylphosphatase (C12:0) | Dodecanoly-phosphate (n-C12:0) + H2O => Dodecanoate (n-C12:0) + 2 H+ + Phosphate | cytosol | - | WP_078240625.1 | -
Acyl-(acyl carrier protein):phosphate acyltransferase (C14:0) | H+ + Myristoyl-ACP (n-C14:0ACP) + Phosphate => Acyl carrier protein + Tetradecanoyl-phosphate (n-C14:0) | cytosol | - | WP_078238787.1 and WP_078238791.1 | -
Acyl-phosphate:glycerol-3-phosphate acyltransferase (C14:0) | Glycerol 3-phosphate + Tetradecanoyl-phosphate (n-C14:0) => 1-tetradecanoyl-sn-glycerol 3-phosphate + H+ + Phosphate | cytosol | - | WP_078239775.1 | -
1-tetradecanoyl-sn-glycerol 3-phosphate O-acyltransferase (n-C14:0) | 1-tetradecanoyl-sn-glycerol 3-phosphate + Myristoyl-ACP (n-C14:0ACP) => Acyl carrier protein + 1,2-ditetradecanoyl-sn-glycerol 3-phosphate | cytosol | 2.3.1.51 | WP_078239355.1 | -
CDP-diacylglycerol synthetase (n-C14:0) | CTP + H+ + 1,2-ditetradecanoyl-sn-glycerol 3-phosphate => CDP-1,2-ditetradecanoylglycerol + Diphosphate | cytosol | 2.7.7.41 | WP_078239467.1 | -
Phosphatidylglycerol synthase (n-C14:0) | CDP-1,2-ditetradecanoylglycerol + Glycerol 3-phosphate => CMP + H+ + Phosphatidylglycerophosphate (ditetradecanoyl, n-C14:0) | cytosol | - | WP_078240764.1 | -
Phosphatidylglycerol phosphate phosphatase (n-C14:0) | H2O + Phosphatidylglycerophosphate (ditetradecanoyl, n-C14:0) => Phosphatidylglycerol (ditetradecanoyl, n-C14:0) + Phosphate | cytosol | - | WP_078240088.1 or WP_078240529.1 | -
Phosphatidylserine syntase (n-C14:0) | CDP-1,2-ditetradecanoylglycerol + L-Serine => CMP + H+ + Phosphatidylserine (ditetradecanoyl, n-C14:0) | cytosol | - | WP_078239023.1 | -
Phosphatidylserine decarboxylase (n-C14:0) | H+ + Phosphatidylserine (ditetradecanoyl, n-C14:0) => CO2 + Phosphatidylethanolamine (ditetradecanoyl, n-C14:0) | cytosol | - | WP_078239564.1 | -
Phosphatidate phosphatase (n-C14:0) | H2O + 1,2-ditetradecanoyl-sn-glycerol 3-phosphate => 1,2-Diacyl-sn-glycerol (ditetradecanoyl, n-C14:0) + Phosphate | cytosol | - | WP_078240529.1 | -
Diacylglycerol kinase (n-C14:0) | 1,2-Diacyl-sn-glycerol (ditetradecanoyl, n-C14:0) + ATP => ADP + H+ + 1,2-ditetradecanoyl-sn-glycerol 3-phosphate | cytosol | - | WP_078239934.1 | -
Acylphosphatase (C14:0) | H2O + Tetradecanoyl-phosphate (n-C14:0) => 2 H+ + Phosphate + Tetradecanoate (n-C14:0) | cytosol | - | WP_078240625.1 | -
Acyl-(acyl carrier protein):phosphate acyltransferase (C14:1) | H+ + Phosphate + Cis-tetradec-7-enoyl-[acyl-carrier protein] (n-C14:1) => Acyl carrier protein + Tetradecanoyl-phosphate (n-C14:1) | cytosol | - | WP_078238787.1 and WP_078238791.1 | -
Acyl-phosphate:glycerol-3-phosphate acyltransferase (C14:1) | Glycerol 3-phosphate + Tetradecanoyl-phosphate (n-C14:1) => 1-tetradec-7-enoyl-sn-glycerol 3-phosphate + H+ + Phosphate | cytosol | - | WP_078239775.1 | -
1-tetradec-7-enoyl-sn-glycerol 3-phosphate O-acyltransferase (n-C14:1) | 1-tetradec-7-enoyl-sn-glycerol 3-phosphate + Cis-tetradec-7-enoyl-[acyl-carrier protein] (n-C14:1) => Acyl carrier protein + 1,2-ditetradec-7-enoyl-sn-glycerol 3-phosphate | cytosol | 2.3.1.51 | WP_078239355.1 | -
CDP-diacylglycerol synthetase (n-C14:1) | CTP + H+ + 1,2-ditetradec-7-enoyl-sn-glycerol 3-phosphate => CDP-1,2-ditetradec-7-enoylglycerol + Diphosphate | cytosol | 2.7.7.41 | WP_078239467.1 | -
Phosphatidylglycerol synthase (n-C14:1) | CDP-1,2-ditetradec-7-enoylglycerol + Glycerol 3-phosphate => CMP + H+ + Phosphatidylglycerophosphate (ditetradec-7-enoyl, n-C14:1) | cytosol | - | WP_078240764.1 | -
Phosphatidylglycerol phosphate phosphatase (n-C14:1) | H2O + Phosphatidylglycerophosphate (ditetradec-7-enoyl, n-C14:1) => Phosphatidylglycerol (ditetradec-7-enoyl, n-C14:1) + Phosphate | cytosol | - | WP_078240088.1 or WP_078240529.1 | -
Phosphatidylserine syntase (n-C14:1) | CDP-1,2-ditetradec-7-enoylglycerol + L-Serine => CMP + H+ + Phosphatidylserine (ditetradec-7-enoyl, n-C14:1) | cytosol | - | WP_078239023.1 | -
Phosphatidylserine decarboxylase (n-C14:1) | H+ + Phosphatidylserine (ditetradec-7-enoyl, n-C14:1) => CO2 + Phosphatidylethanolamine (ditetradec-7-enoyl, n-C14:1) | cytosol | - | WP_078239564.1 | -
Phosphatidate phosphatase (n-C14:1) | H2O + 1,2-ditetradec-7-enoyl-sn-glycerol 3-phosphate => 1,2-Diacyl-sn-glycerol (ditetradec-7-enoyl, n-C14:1) + Phosphate | cytosol | - | WP_078240529.1 | -
Diacylglycerol kinase (n-C14:1) | 1,2-Diacyl-sn-glycerol (ditetradec-7-enoyl, n-C14:1) + ATP => ADP + H+ + 1,2-ditetradec-7-enoyl-sn-glycerol 3-phosphate | cytosol | - | WP_078239934.1 | -
Acylphosphatase (C14:1) | H2O + Tetradecanoyl-phosphate (n-C14:1) => 2 H+ + Phosphate + Tetradecenoate (n-C14:1) | cytosol | - | WP_078240625.1 | -
Acyl-(acyl carrier protein):phosphate acyltransferase (C16:0) | H+ + Palmitoyl-ACP (n-C16:0ACP) + Phosphate => Acyl carrier protein + Hexadecanoyl-phosphate (n-C16:0) | cytosol | - | WP_078238787.1 and WP_078238791.1 | -
Acyl-phosphate:glycerol-3-phosphate acyltransferase (C16:0) | Glycerol 3-phosphate + Hexadecanoyl-phosphate (n-C16:0) => 1-hexadecanoyl-sn-glycerol 3-phosphate + H+ + Phosphate | cytosol | - | WP_078239775.1 | -
1-hexadecanoyl-sn-glycerol 3-phosphate O-acyltransferase (n-C16:0) | 1-hexadecanoyl-sn-glycerol 3-phosphate + Palmitoyl-ACP (n-C16:0ACP) => Acyl carrier protein + 1,2-dihexadecanoyl-sn-glycerol 3-phosphate | cytosol | 2.3.1.51 | WP_078239355.1 | -
CDP-diacylglycerol synthetase (n-C16:0) | CTP + H+ + 1,2-dihexadecanoyl-sn-glycerol 3-phosphate => CDP-1,2-dihexadecanoylglycerol + Diphosphate | cytosol | 2.7.7.41 | WP_078239467.1 | -
Phosphatidylglycerol synthase (n-C16:0) | CDP-1,2-dihexadecanoylglycerol + Glycerol 3-phosphate => CMP + H+ + Phosphatidylglycerophosphate (dihexadecanoyl, n-C16:0) | cytosol | 2.7.8.5 | WP_078240764.1 | -
Phosphatidylglycerol phosphate phosphatase (n-C16:0) | H2O + Phosphatidylglycerophosphate (dihexadecanoyl, n-C16:0) => Phosphatidylglycerol (dihexadecanoyl, n-C16:0) + Phosphate | cytosol | 3.1.3.27 | WP_078240088.1 or WP_078240529.1 | -
Phosphatidylserine syntase (n-C16:0) | CDP-1,2-dihexadecanoylglycerol + L-Serine => CMP + H+ + Phosphatidylserine (dihexadecanoyl, n-C16:0) | cytosol | 2.7.8.8 | WP_078239023.1 | -
Phosphatidylserine decarboxylase (n-C16:0) | H+ + Phosphatidylserine (dihexadecanoyl, n-C16:0) => CO2 + Phosphatidylethanolamine (dihexadecanoyl, n-C16:0) | cytosol | 4.1.1.65 | WP_078239564.1 | -
Phosphatidate phosphatase (n-C16:0) | H2O + 1,2-dihexadecanoyl-sn-glycerol 3-phosphate => 1,2-Diacyl-sn-glycerol (dihexadecanoyl, n-C16:0) + Phosphate | cytosol | 3.1.3.4 | WP_078240529.1 | -
Diacylglycerol kinase (n-C16:0) | 1,2-Diacyl-sn-glycerol (dihexadecanoyl, n-C16:0) + ATP => ADP + H+ + 1,2-dihexadecanoyl-sn-glycerol 3-phosphate | cytosol | 2.7.1.107 | WP_078239934.1 | -
Acylphosphatase (C16:0) | H2O + Hexadecanoyl-phosphate (n-C16:0) => 2 H+ + Hexadecanoate (n-C16:0) + Phosphate | cytosol | - | WP_078240625.1 | -
Acyl-(acyl carrier protein):phosphate acyltransferase (C16:1) | H+ + Cis-hexadec-9-enoyl-[acyl-carrier protein] (n-C16:1) + Phosphate => Acyl carrier protein + Hexadecanoyl-phosphate (n-C16:1) | cytosol | - | WP_078238787.1 and WP_078238791.1 | -
Acyl-phosphate:glycerol-3-phosphate acyltransferase (C16:1) | Glycerol 3-phosphate + Hexadecanoyl-phosphate (n-C16:1) => 1-hexadec-9-enoyl-sn-glycerol 3-phosphate + H+ + Phosphate | cytosol | - | WP_078239775.1 | -
1-hexadec-7-enoyl-sn-glycerol 3-phosphate O-acyltransferase (n-C16:1) | 1-hexadec-9-enoyl-sn-glycerol 3-phosphate + Cis-hexadec-9-enoyl-[acyl-carrier protein] (n-C16:1) => Acyl carrier protein + 1,2-dihexadec-9-enoyl-sn-glycerol 3-phosphate | cytosol | 2.3.1.51 | WP_078239355.1 | -
CDP-diacylglycerol synthetase (n-C16:1) | CTP + H+ + 1,2-dihexadec-9-enoyl-sn-glycerol 3-phosphate => CDP-1,2-dihexadec-9-enoylglycerol + Diphosphate | cytosol | 2.7.7.41 | WP_078239467.1 | -
Phosphatidylglycerol synthase (n-C16:1) | CDP-1,2-dihexadec-9-enoylglycerol + Glycerol 3-phosphate => CMP + H+ + Phosphatidylglycerophosphate (dihexadec-9-enoyl, n-C16:1) | cytosol | 2.7.8.5 | WP_078240764.1 | -
Phosphatidylglycerol phosphate phosphatase (n-C16:1) | H2O + Phosphatidylglycerophosphate (dihexadec-9-enoyl, n-C16:1) => Phosphatidylglycerol (dihexadec-9-enoyl, n-C16:1) + Phosphate | cytosol | 3.1.3.27 | WP_078240088.1 or WP_078240529.1 | -
Phosphatidylserine syntase (n-C16:1) | CDP-1,2-dihexadec-9-enoylglycerol + L-Serine => CMP + H+ + Phosphatidylserine (dihexadec-9-enoyl, n-C16:1) | cytosol | 2.7.8.8 | WP_078239023.1 | -
Phosphatidylserine decarboxylase (n-C16:1) | H+ + Phosphatidylserine (dihexadec-9-enoyl, n-C16:1) => CO2 + Phosphatidylethanolamine (dihexadec-9enoyl, n-C16:1) | cytosol | 4.1.1.65 | WP_078239564.1 | -
Phosphatidate phosphatase (n-C16:1) | H2O + 1,2-dihexadec-9-enoyl-sn-glycerol 3-phosphate => 1,2-Diacyl-sn-glycerol (dihexadec-9-enoyl, n-C16:1) + Phosphate | cytosol | - | WP_078240529.1 | -
Diacylglycerol kinase (n-C16:1) | 1,2-Diacyl-sn-glycerol (dihexadec-9-enoyl, n-C16:1) + ATP => ADP + H+ + 1,2-dihexadec-9-enoyl-sn-glycerol 3-phosphate | cytosol | - | WP_078239934.1 | -
Acylphosphatase (C16:1) | H2O + Hexadecanoyl-phosphate (n-C16:1) => 2 H+ + Hexadecenoate (n-C16:1) + Phosphate | cytosol | - | WP_078240625.1 | -
Acyl-(acyl carrier protein):phosphate acyltransferase (C18:0) | H+ + Octadecanoyl-ACP (n-C18:0ACP) + Phosphate => Acyl carrier protein + Octadecanoyl-phosphate (n-C18:0) | cytosol | - | WP_078238787.1 and WP_078238791.1 | -
Acyl-phosphate:glycerol-3-phosphate acyltransferase (C18:0) | Glycerol 3-phosphate + Octadecanoyl-phosphate (n-C18:0) => 1-octadecanoyl-sn-glycerol 3-phosphate + H+ + Phosphate | cytosol | - | WP_078239775.1 | -
1-octadecanoyl-sn-glycerol 3-phosphate O-acyltransferase (n-C18:0) | 1-octadecanoyl-sn-glycerol 3-phosphate + Octadecanoyl-ACP (n-C18:0ACP) => Acyl carrier protein + 1,2-dioctadecanoyl-sn-glycerol 3-phosphate | cytosol | 2.3.1.51 | WP_078239355.1 | -
CDP-diacylglycerol synthetase (n-C18:0) | CTP + H+ + 1,2-dioctadecanoyl-sn-glycerol 3-phosphate => CDP-1,2-dioctadecanoylglycerol + Diphosphate | cytosol | 2.7.7.41 | WP_078239467.1 | -
Phosphatidylglycerol synthase (n-C18:0) | CDP-1,2-dioctadecanoylglycerol + Glycerol 3-phosphate => CMP + H+ + Phosphatidylglycerophosphate (dioctadecanoyl, n-C18:0) | cytosol | 2.7.8.5 | WP_078240764.1 | -
Phosphatidylglycerol phosphate phosphatase (n-C18:0) | H2O + Phosphatidylglycerophosphate (dioctadecanoyl, n-C18:0) => Phosphatidylglycerol (dioctadecanoyl, n-C18:0) + Phosphate | cytosol | 3.1.3.27 | WP_078240088.1 or WP_078240529.1 | -
Phosphatidylserine syntase (n-C18:0) | CDP-1,2-dioctadecanoylglycerol + L-Serine => CMP + H+ + Phosphatidylserine (dioctadecanoyl, n-C18:0) | cytosol | 2.7.8.8 | WP_078239023.1 | -
Phosphatidylserine decarboxylase (n-C18:0) | H+ + Phosphatidylserine (dioctadecanoyl, n-C18:0) => CO2 + Phosphatidylethanolamine (dioctadecanoyl, n-C18:0) | cytosol | 4.1.1.65 | WP_078239564.1 | -
Phosphatidate phosphatase (n-C18:0) | H2O + 1,2-dioctadecanoyl-sn-glycerol 3-phosphate => 1,2-Diacyl-sn-glycerol (dioctadecanoyl, n-C18:0) + Phosphate | cytosol | - | WP_078240529.1 | -
Diacylglycerol kinase (n-C18:0) | 1,2-Diacyl-sn-glycerol (dioctadecanoyl, n-C18:0) + ATP => ADP + H+ + 1,2-dioctadecanoyl-sn-glycerol 3-phosphate | cytosol | - | WP_078239934.1 | -
Acylphosphatase (C18:0) | H2O + Octadecanoyl-phosphate (n-C18:0) => 2 H+ + Octadecanoate (n-C18:0) + Phosphate | cytosol | - | WP_078240625.1 | -
Acyl-(acyl carrier protein):phosphate acyltransferase (C18:1) | H+ + Cis-octadec-11-enoyl-[acyl-carrier protein] (n-C18:1) + Phosphate => Acyl carrier protein + Octadecanoyl-phosphate (n-C18:1) | cytosol | - | WP_078238787.1 and WP_078238791.1 | -
Acyl-phosphate:glycerol-3-phosphate acyltransferase (C18:1) | Glycerol 3-phosphate + Octadecanoyl-phosphate (n-C18:1) => 1-octadec-11-enoyl-sn-glycerol 3-phosphate + H+ + Phosphate | cytosol | - | WP_078239775.1 | -
1-octadec-7-enoyl-sn-glycerol 3-phosphate O-acyltransferase (n-C18:1) | 1-octadec-11-enoyl-sn-glycerol 3-phosphate + Cis-octadec-11-enoyl-[acyl-carrier protein] (n-C18:1) => Acyl carrier protein + 1,2-dioctadec-11-enoyl-sn-glycerol 3-phosphate | cytosol | 2.3.1.51 | WP_078239355.1 | -
CDP-diacylglycerol synthetase (n-C18:1) | CTP + H+ + 1,2-dioctadec-11-enoyl-sn-glycerol 3-phosphate => CDP-1,2-dioctadec-11-enoylglycerol + Diphosphate | cytosol | 2.7.7.41 | WP_078239467.1 | -
Phosphatidylglycerol synthase (n-C18:1) | CDP-1,2-dioctadec-11-enoylglycerol + Glycerol 3-phosphate => CMP + H+ + Phosphatidylglycerophosphate (dioctadec-11-enoyl, n-C18:1) | cytosol | 2.7.8.5 | WP_078240764.1 | -
Phosphatidylglycerol phosphate phosphatase (n-C18:1) | H2O + Phosphatidylglycerophosphate (dioctadec-11-enoyl, n-C18:1) => Phosphatidylglycerol (dioctadec-11-enoyl, n-C18:1) + Phosphate | cytosol | 3.1.3.27 | WP_078240088.1 or WP_078240529.1 | -
Phosphatidylserine syntase (n-C18:1) | CDP-1,2-dioctadec-11-enoylglycerol + L-Serine => CMP + H+ + Phosphatidylserine (dioctadec-11-enoyl, n-C18:1) | cytosol | 2.7.8.8 | WP_078239023.1 | -
Phosphatidylserine decarboxylase (n-C18:1) | H+ + Phosphatidylserine (dioctadec-11-enoyl, n-C18:1) => CO2 + Phosphatidylethanolamine (dioctadec-11-enoyl, n-C18:1) | cytosol | 4.1.1.65 | WP_078239564.1 | -
Phosphatidate phosphatase (n-C18:1) | H2O + 1,2-dioctadec-11-enoyl-sn-glycerol 3-phosphate => 1,2-Diacyl-sn-glycerol (dioctadec-11-enoyl, n-C18:1) + Phosphate | cytosol | - | WP_078240529.1 | -
Diacylglycerol kinase (n-C18:1) | 1,2-Diacyl-sn-glycerol (dioctadec-11-enoyl, n-C18:1) + ATP => ADP + H+ + 1,2-dioctadec-11-enoyl-sn-glycerol 3-phosphate | cytosol | - | WP_078239934.1 | -
Acylphosphatase (C18:1) | H2O + Octadecanoyl-phosphate (n-C18:1) => 2 H+ + Octadecenoate (n-C18:1) + Phosphate | cytosol | - | WP_078240625.1 | -
Glycerol-3-phosphate dehydrogenase (NADP) | Dihydroxyacetone phosphate + H+ + Nicotinamide adenine dinucleotide phosphate - reduced => Glycerol 3-phosphate + Nicotinamide adenine dinucleotide phosphate | cytosol | 1.1.1.94 | WP_078239779.1 | -
Glycerol-3-phosphate acyltransferase (C12:0) | Dodecanoyl-ACP (n-C12:0ACP) + Glycerol 3-phosphate => 1-dodecanoyl-sn-glycerol 3-phosphate + Acyl carrier protein | cytosol | 2.3.1.15 | WP_078240335.1 or (WP_078238787.1 and WP_078240335.1) | -
Glycerol-3-phosphate acyltransferase (C14:0) | Glycerol 3-phosphate + Myristoyl-ACP (n-C14:0ACP) => 1-tetradecanoyl-sn-glycerol 3-phosphate + Acyl carrier protein | cytosol | 2.3.1.15 | WP_078240335.1 or (WP_078238787.1 and WP_078240335.1) | -
Glycerol-3-phosphate acyltransferase (C14:1) | Glycerol 3-phosphate + Cis-tetradec-7-enoyl-[acyl-carrier protein] (n-C14:1) => 1-tetradec-7-enoyl-sn-glycerol 3-phosphate + Acyl carrier protein | cytosol | 2.3.1.15 | WP_078240335.1 or (WP_078238787.1 and WP_078240335.1) | -
Glycerol-3-phosphate acyltransferase (C16:0) | Glycerol 3-phosphate + Palmitoyl-ACP (n-C16:0ACP) => 1-hexadecanoyl-sn-glycerol 3-phosphate + Acyl carrier protein | cytosol | 2.3.1.15 | WP_078240335.1 or (WP_078238787.1 and WP_078240335.1) | -
Glycerol-3-phosphate acyltransferase (C16:1) | Glycerol 3-phosphate + Cis-hexadec-9-enoyl-[acyl-carrier protein] (n-C16:1) => 1-hexadec-9-enoyl-sn-glycerol 3-phosphate + Acyl carrier protein | cytosol | 2.3.1.15 | WP_078240335.1 or (WP_078238787.1 and WP_078240335.1) | -
Glycerol-3-phosphate acyltransferase (C18:0) | Glycerol 3-phosphate + Octadecanoyl-ACP (n-C18:0ACP) => 1-octadecanoyl-sn-glycerol 3-phosphate + Acyl carrier protein | cytosol | 2.3.1.15 | WP_078240335.1 or (WP_078238787.1 and WP_078240335.1) | -
Glycerol-3-phosphate acyltransferase (C18:1) | Glycerol 3-phosphate + Cis-octadec-11-enoyl-[acyl-carrier protein] (n-C18:1) => 1-octadec-11-enoyl-sn-glycerol 3-phosphate + Acyl carrier protein | cytosol | 2.3.1.15 | WP_078240335.1 or (WP_078238787.1 and WP_078240335.1) | -
Glycerophosphodiester phosphodiesterase (Glycerophosphocholine) | Sn-Glycero-3-phosphocholine + H2O => Choline + Glycerol 3-phosphate + H+ | cytosol | 3.1.4.46 | WP_078239826.1 | -
Glycerophosphodiester phosphodiesterase (Glycerophosphocholine) | Sn-Glycero-3-phosphocholine + H2O => Choline + Glycerol 3-phosphate + H+ | periplasm | 3.1.4.46 | WP_078239826.1 | -
Glycerophosphodiester phosphodiesterase (Glycerophosphoserine) | Glycerophosphoserine + H2O => Glycerol 3-phosphate + H+ + L-Serine | cytosol | 3.1.4.46 | WP_078239826.1 | -
Glycerophosphodiester phosphodiesterase (Glycerophosphoserine) | Glycerophosphoserine + H2O => Glycerol 3-phosphate + H+ + L-Serine | periplasm | 3.1.4.46 | WP_078239826.1 | -
Glycerophosphodiester phosphodiesterase (Glycerophosphoinositol) | Sn-Glycero-3-phospho-1-inositol + H2O => Glycerol 3-phosphate + H+ + Myo-Inositol | cytosol | 3.1.4.44 | WP_078239826.1 | -
Glycerophosphodiester phosphodiesterase (Glycerophosphoinositol) | Sn-Glycero-3-phospho-1-inositol + H2O => Glycerol 3-phosphate + H+ + Myo-Inositol | periplasm | 3.1.4.44 | WP_078239826.1 | -
Lysophospholipase L2 (2-acylglycerophosphoethanolamine, n-C14:1) | 2-Acyl-sn-glycero-3-phosphoethanolamine (n-C14:1) + H2O => Sn-Glycero-3-phosphoethanolamine + H+ + Tetradecenoate (n-C14:1) | cytosol | - | - | -
Glycerophosphodiester phosphodiesterase (Glycerophosphoethanolamine) | Sn-Glycero-3-phosphoethanolamine + H2O => Ethanolamine + Glycerol 3-phosphate + H+ | cytosol | 3.1.4.46 | WP_078239826.1 | -
Lysophospholipase L2 (2-acylglycerophosphoglycerol, n-C14:1) | 2-Acyl-sn-glycero-3-phosphoglycerol (n-C14:1) + H2O => Glycerophosphoglycerol + H+ + Tetradecenoate (n-C14:1) | cytosol | - | - | -
Glycerophosphodiester phosphodiesterase (Glycerophosphoglycerol) | Glycerophosphoglycerol + H2O => Glycerol + Glycerol 3-phosphate + H+ | cytosol | 3.1.4.46 | WP_078239826.1 | -
Phosphatidate phosphatase (periplasmic, n-C18:1) | H2O + 1,2-dioctadec-11-enoyl-sn-glycerol 3-phosphate => 1,2-Diacyl-sn-glycerol (dioctadec-11-enoyl, n-C18:1) + Phosphate | periplasm | - | WP_078240529.1 | -
Phosphatidylglycerol phosphate phosphatase (periplasm, n-C14:0) | H2O + Phosphatidylglycerophosphate (didodecanoyl, n-C12:0) => Phosphatidylglycerol (didodecanoyl, n-C12:0) + Phosphate | periplasm | 3.1.3.27 | WP_078240088.1 or WP_078240529.1 | -
Cardiolipin synthase (periplasmic, n-C12:0) | 2 Phosphatidylglycerol (didodecanoyl, n-C12:0) <=> Cardiolipin (tetradodecanoyl, n-C12:0) + Glycerol | periplasm | - | - | -
Cardiolipin hydrolase (periplasm, n-C12:0) | Cardiolipin (tetradodecanoyl, n-C12:0) + H2O => H+ + 1,2-didodecanoyl-sn-glycerol 3-phosphate + Phosphatidylglycerol (didodecanoyl, n-C12:0) | periplasm | - | - | -
Phosphatidate phosphatase (periplasmic, n-C12:0) | H2O + 1,2-didodecanoyl-sn-glycerol 3-phosphate => 1,2-Diacyl-sn-glycerol (didodecanoyl, n-C12:0) + Phosphate | periplasm | - | WP_078240529.1 | -
Phospholipase A2 (phosphatidylglycerol, n-C12:0) (periplasm) | H2O + Phosphatidylglycerol (didodecanoyl, n-C12:0) => 1-Acyl-sn-glycero-3-phosphoglycerol (n-C12:0) + Dodecanoate (n-C12:0) + H+ | periplasm | - | - | -
Lysophospholipase L1 (2-acylglycerophosphoglycerol, n-C12:0) (periplasm) | 1-Acyl-sn-glycero-3-phosphoglycerol (n-C12:0) + H2O => Dodecanoate (n-C12:0) + Glycerophosphoglycerol + H+ | periplasm | - | - | -
Glycerophosphodiester phosphodiesterase (Glycerophosphoglycerol) | Glycerophosphoglycerol + H2O => Glycerol + Glycerol 3-phosphate + H+ | periplasm | 3.1.4.46 | WP_078239826.1 | -
Cardiolipin synthase (periplasmic, n-C14:0) | 2 Phosphatidylglycerol (ditetradecanoyl, n-C14:0) <=> Cardiolipin (tetratetradecanoyl, n-C14:0) + Glycerol | periplasm | - | - | -
Cardiolipin hydrolase (periplasm, n-C14:0) | Cardiolipin (tetratetradecanoyl, n-C14:0) + H2O => H+ + 1,2-ditetradecanoyl-sn-glycerol 3-phosphate + Phosphatidylglycerol (ditetradecanoyl, n-C14:0) | periplasm | - | - | -
Phosphatidate phosphatase (periplasmic, n-C14:0) | H2O + 1,2-ditetradecanoyl-sn-glycerol 3-phosphate => 1,2-Diacyl-sn-glycerol (ditetradecanoyl, n-C14:0) + Phosphate | periplasm | - | WP_078240529.1 | -
Phospholipase A2 (phosphatidylglycerol, n-C14:0) (periplasm) | H2O + Phosphatidylglycerol (ditetradecanoyl, n-C14:0) => 1-Acyl-sn-glycero-3-phosphoglycerol (n-C14:0) + H+ + Tetradecanoate (n-C14:0) | periplasm | - | - | -
Lysophospholipase L1 (2-acylglycerophosphoglycerol, n-C14:0) (periplasm) | 1-Acyl-sn-glycero-3-phosphoglycerol (n-C14:0) + H2O => Glycerophosphoglycerol + H+ + Tetradecanoate (n-C14:0) | periplasm | - | - | -
Cardiolipin synthase (periplasmic, n-C14:1) | 2 Phosphatidylglycerol (ditetradec-7-enoyl, n-C14:1) <=> Cardiolipin (tetratetradec-7-enoyl, n-C14:1) + Glycerol | periplasm | - | - | -
Cardiolipin hydrolase (periplasm, n-C14:1) | Cardiolipin (tetratetradec-7-enoyl, n-C14:1) + H2O => H+ + 1,2-ditetradec-7-enoyl-sn-glycerol 3-phosphate + Phosphatidylglycerol (ditetradec-7-enoyl, n-C14:1) | periplasm | - | - | -
Phosphatidate phosphatase (periplasmic, n-C14:1) | H2O + 1,2-ditetradec-7-enoyl-sn-glycerol 3-phosphate => 1,2-Diacyl-sn-glycerol (ditetradec-7-enoyl, n-C14:1) + Phosphate | periplasm | - | WP_078240529.1 | -
Phospholipase A1 (phosphatidylglycerol, n-C14:1) (periplasm) | H2O + Phosphatidylglycerol (ditetradec-7-enoyl, n-C14:1) => 2-Acyl-sn-glycero-3-phosphoglycerol (n-C14:1) + H+ + Tetradecenoate (n-C14:1) | periplasm | - | - | -
Cardiolipin synthase (periplasmic, n-C16:0) | 2 Phosphatidylglycerol (dihexadecanoyl, n-C16:0) <=> Cardiolipin (tetrahexadecanoyl, n-C16:0) + Glycerol | periplasm | - | - | -
Cardiolipin hydrolase (periplasm, n-C16:0) | Cardiolipin (tetrahexadecanoyl, n-C16:0) + H2O => H+ + 1,2-dihexadecanoyl-sn-glycerol 3-phosphate + Phosphatidylglycerol (dihexadecanoyl, n-C16:0) | periplasm | - | - | -
Phosphatidate phosphatase (periplasmic, n-C16:0) | H2O + 1,2-dihexadecanoyl-sn-glycerol 3-phosphate => 1,2-Diacyl-sn-glycerol (dihexadecanoyl, n-C16:0) + Phosphate | periplasm | 3.1.3.4 | WP_078240529.1 | -
Phospholipase A2 (phosphatidylglycerol, n-C16:0) (periplasm) | H2O + Phosphatidylglycerol (dihexadecanoyl, n-C16:0) => 1-Acyl-sn-glycero-3-phosphoglycerol (n-C16:0) + H+ + Hexadecanoate (n-C16:0) | periplasm | - | - | -
Lysophospholipase L1 (2-acylglycerophosphoglycerol, n-C16:0) (periplasm) | 1-Acyl-sn-glycero-3-phosphoglycerol (n-C16:0) + H2O => Glycerophosphoglycerol + H+ + Hexadecanoate (n-C16:0) | periplasm | - | - | -
Cardiolipin synthase (periplasmic, n-C16:1) | 2 Phosphatidylglycerol (dihexadec-9-enoyl, n-C16:1) <=> Cardiolipin (tetrahexadec-9-enoyl, n-C16:1) + Glycerol | periplasm | - | - | -
Cardiolipin hydrolase (periplasm, n-C16:1) | Cardiolipin (tetrahexadec-9-enoyl, n-C16:1) + H2O => H+ + 1,2-dihexadec-9-enoyl-sn-glycerol 3-phosphate + Phosphatidylglycerol (dihexadec-9-enoyl, n-C16:1) | periplasm | - | - | -
Phosphatidate phosphatase (periplasmic, n-C16:1) | H2O + 1,2-dihexadec-9-enoyl-sn-glycerol 3-phosphate => 1,2-Diacyl-sn-glycerol (dihexadec-9-enoyl, n-C16:1) + Phosphate | periplasm | - | WP_078240529.1 | -
Phospholipase A2 (phosphatidylglycerol, n-C16:1) (periplasm) | H2O + Phosphatidylglycerol (dihexadec-9-enoyl, n-C16:1) => 1-Acyl-sn-glycero-3-phosphoglycerol (n-C16:1) + H+ + Hexadecenoate (n-C16:1) | periplasm | - | - | -
Lysophospholipase L1 (2-acylglycerophosphoglycerol, n-C16:1) (periplasm) | 1-Acyl-sn-glycero-3-phosphoglycerol (n-C16:1) + H2O => Glycerophosphoglycerol + H+ + Hexadecenoate (n-C16:1) | periplasm | - | - | -
Cardiolipin synthase (periplasmic, n-C18:0) | 2 Phosphatidylglycerol (dioctadecanoyl, n-C18:0) <=> Cardiolipin (tetraoctadecanoyl, n-C18:0) + Glycerol | periplasm | - | - | -
Cardiolipin hydrolase (periplasm, n-C18:0) | Cardiolipin (tetraoctadecanoyl, n-C18:0) + H2O => H+ + 1,2-dioctadecanoyl-sn-glycerol 3-phosphate + Phosphatidylglycerol (dioctadecanoyl, n-C18:0) | periplasm | - | - | -
Phosphatidate phosphatase (periplasmic, n-C18:0) | H2O + 1,2-dioctadecanoyl-sn-glycerol 3-phosphate => 1,2-Diacyl-sn-glycerol (dioctadecanoyl, n-C18:0) + Phosphate | periplasm | - | WP_078240529.1 | -
Phospholipase A2 (phosphatidylglycerol, n-C18:0) (periplasm) | H2O + Phosphatidylglycerol (dioctadecanoyl, n-C18:0) => 1-Acyl-sn-glycero-3-phosphoglycerol (n-C18:0) + H+ + Octadecanoate (n-C18:0) | periplasm | - | - | -
Lysophospholipase L1 (2-acylglycerophosphoglycerol, n-C18:0) (periplasm) | 1-Acyl-sn-glycero-3-phosphoglycerol (n-C18:0) + H2O => Glycerophosphoglycerol + H+ + Octadecanoate (n-C18:0) | periplasm | - | - | -
Phosphatidylglycerol phosphate phosphatase (periplasm, n-C14:0) | H2O + Phosphatidylglycerophosphate (ditetradecanoyl, n-C14:0) => Phosphatidylglycerol (ditetradecanoyl, n-C14:0) + Phosphate | periplasm | - | WP_078240088.1 or WP_078240529.1 | -
Phosphatidylglycerol phosphate phosphatase (periplasm, n-C14:1) | H2O + Phosphatidylglycerophosphate (ditetradec-7-enoyl, n-C14:1) => Phosphatidylglycerol (ditetradec-7-enoyl, n-C14:1) + Phosphate | periplasm | - | WP_078240088.1 or WP_078240529.1 | -
Phosphatidylglycerol phosphate phosphatase (periplasm, n-C16:0) | H2O + Phosphatidylglycerophosphate (dihexadecanoyl, n-C16:0) => Phosphatidylglycerol (dihexadecanoyl, n-C16:0) + Phosphate | periplasm | 3.1.3.27 | WP_078240088.1 or WP_078240529.1 | -
Phosphatidylglycerol phosphate phosphatase (periplasm, n-C16:1) | H2O + Phosphatidylglycerophosphate (dihexadec-9-enoyl, n-C16:1) => Phosphatidylglycerol (dihexadec-9-enoyl, n-C16:1) + Phosphate | periplasm | 3.1.3.27 | WP_078240088.1 or WP_078240529.1 | -
Phosphatidylglycerol phosphate phosphatase (periplasm, n-C18:0) | H2O + Phosphatidylglycerophosphate (dioctadecanoyl, n-C18:0) => Phosphatidylglycerol (dioctadecanoyl, n-C18:0) + Phosphate | periplasm | 3.1.3.27 | WP_078240088.1 or WP_078240529.1 | -
Phosphatidylglycerol phosphate phosphatase (periplasm, n-C18:1) | H2O + Phosphatidylglycerophosphate (dioctadec-11-enoyl, n-C18:1) => Phosphatidylglycerol (dioctadec-11-enoyl, n-C18:1) + Phosphate | periplasm | 3.1.3.27 | WP_078240088.1 or WP_078240529.1 | -
Phospholipase A2 (phosphatidylglycerol, n-C18:1) (periplasm) | H2O + Phosphatidylglycerol (dioctadec-11-enoyl, n-C18:1) => 1-Acyl-sn-glycero-3-phosphoglycerol (n-C18:1) + H+ + Octadecenoate (n-C18:1) | periplasm | - | - | -
Lysophospholipase L1 (2-acylglycerophosphoglycerol, n-C18:1) (periplasm) | 1-Acyl-sn-glycero-3-phosphoglycerol (n-C18:1) + H2O => Glycerophosphoglycerol + H+ + Octadecenoate (n-C18:1) | periplasm | - | - | -
Phospholipase A1 (phosphatidylethanolamine, n-C14:1) (periplasm) | H2O + Phosphatidylethanolamine (ditetradec-7-enoyl, n-C14:1) => 2-Acyl-sn-glycero-3-phosphoethanolamine (n-C14:1) + H+ + Tetradecenoate (n-C14:1) | periplasm | - | - | -
Phospholipase A2 (phosphatidylethanolamine, n-C12:0) (periplasm) | H2O + Phosphatidylethanolamine (didodecanoyl, n-C12:0) => 1-Acyl-sn-glycero-3-phosphoethanolamine (n-C12:0) + Dodecanoate (n-C12:0) + H+ | periplasm | - | - | -
Lysophospholipase L1 (2-acylglycerophosphoethanolamine, n-C12:0) (periplasm) | 1-Acyl-sn-glycero-3-phosphoethanolamine (n-C12:0) + H2O => Dodecanoate (n-C12:0) + Sn-Glycero-3-phosphoethanolamine + H+ | periplasm | - | - | -
Glycerophosphodiester phosphodiesterase (Glycerophosphoethanolamine) | Sn-Glycero-3-phosphoethanolamine + H2O => Ethanolamine + Glycerol 3-phosphate + H+ | periplasm | 3.1.4.46 | WP_078239826.1 | -
Phospholipase A2 (phosphatidylethanolamine, n-C14:0) (periplasm) | H2O + Phosphatidylethanolamine (ditetradecanoyl, n-C14:0) => 1-Acyl-sn-glycero-3-phosphoethanolamine (n-C14:0) + H+ + Tetradecanoate (n-C14:0) | periplasm | - | - | -
Lysophospholipase L1 (2-acylglycerophosphoethanolamine, n-C14:0) (periplasm) | 1-Acyl-sn-glycero-3-phosphoethanolamine (n-C14:0) + H2O => Sn-Glycero-3-phosphoethanolamine + H+ + Tetradecanoate (n-C14:0) | periplasm | - | - | -
Phospholipase A2 (phosphatidylethanolamine, n-C16:0) (periplasm) | H2O + Phosphatidylethanolamine (dihexadecanoyl, n-C16:0) => 1-Acyl-sn-glycero-3-phosphoethanolamine (n-C16:0) + H+ + Hexadecanoate (n-C16:0) | periplasm | - | - | -
Lysophospholipase L1 (2-acylglycerophosphoethanolamine, n-C16:0) (periplasm) | 1-Acyl-sn-glycero-3-phosphoethanolamine (n-C16:0) + H2O => Sn-Glycero-3-phosphoethanolamine + H+ + Hexadecanoate (n-C16:0) | periplasm | - | - | -
Phospholipase A2 (phosphatidylethanolamine, n-C18:0) (periplasm) | H2O + Phosphatidylethanolamine (dioctadecanoyl, n-C18:0) => 1-Acyl-sn-glycero-3-phosphoethanolamine (n-C18:0) + H+ + Octadecanoate (n-C18:0) | periplasm | - | - | -
Lysophospholipase L1 (2-acylglycerophosphoethanolamine, n-C18:0) (periplasm) | 1-Acyl-sn-glycero-3-phosphoethanolamine (n-C18:0) + H2O => Sn-Glycero-3-phosphoethanolamine + H+ + Octadecanoate (n-C18:0) | periplasm | - | - | -

Subsystem: Glycerophospholipid metabolism